Organism: Lolium perenne
Source: MapMan bin assignment (PLAZA 5.0)

Genes assigned to this bin (2):
- V3.Lp_chr1_0G7898
- V3.Lp_chr2_0G17358

MapMan bin: Protein modification > glycosylation > N-linked glycosylation > dolichol-phosphate-linked oligosaccharide precursor assembly > alpha-1,2 glucosyltransferase (ALG10)
Identifier: 18.1.1.4.11
Parent bin: Protein modification > glycosylation > N-linked glycosylation > dolichol-phosphate-linked oligosaccharide precursor assembly
